NAD(+) biosynthesis in Acetohalobium arabaticum DSM 5501

Class: Cofactor biosynthesis. Proteins placed by automatic annotation (unreviewed entries).

Sub-pathway: nicotinate D-ribonucleotide from quinolinate
Step 1 of 1: nicotinate-nucleotide diphosphorylase (carboxylating) (EC 2.4.2.19). Genes: Acear_1082 (D9QQ14), Acear_0305 (D9QU61)
  nicotinate beta-D-ribonucleotide + CO2 + diphosphate = quinolinate + 5-phospho-alpha-D-ribose 1-diphosphate + 2 H(+) [RHEA:12733]

Sub-pathway: deamido-NAD(+) from nicotinate D-ribonucleotide
Step 1 of 1: nicotinate-nucleotide adenylyltransferase (EC 2.7.7.18). Genes: nadD (Acear_0577, D9QV61)
  nicotinate beta-D-ribonucleotide + ATP + H(+) = deamido-NAD(+) + diphosphate [RHEA:22860]

Sub-pathway: NAD(+) from deamido-NAD(+) (ammonia route)
Step 1 of 1: NAD(+) synthase (EC 6.3.1.5). Genes: nadE (Acear_1832, D9QS45), nadE (Acear_2251, D9QU16), Acear_2264 (D9QU28)
  deamido-NAD(+) + NH4(+) + ATP = AMP + diphosphate + NAD(+) + H(+) [RHEA:21188]
